A KEGG organism pathway
Organism: Lutzomyia longipalpis (Eukaryotes > Animals > Insects > Diptera)
The steps and any description are KEGG's general ones. This genome's genes are matched to them by orthology.
Only part of this genome's gene assignments is listed here.

Reaction sequence 1:
1. 1-Phosphatidyl-D-myo-inositol => 1-Phosphatidyl-1D-myo-inositol 4-phosphate. ATP + 1-Phosphatidyl-D-myo-inositol <=> ADP + 1-Phosphatidyl-1D-myo-inositol 4-phosphate (R03361, EC 2.7.1.67). Catalysed by phosphatidylinositol 4-kinase A: Pi4KIIIalpha (129796293); phosphatidylinositol 4-kinase type 2: Pi4KIIalpha (129786063); phosphatidylinositol 4-kinase B: fwd (129792217).
2. 1-Phosphatidyl-1D-myo-inositol 4-phosphate => 1-Phosphatidyl-D-myo-inositol 4,5-bisphosphate. ATP + 1-Phosphatidyl-1D-myo-inositol 4-phosphate <=> ADP + 1-Phosphatidyl-D-myo-inositol 4,5-bisphosphate (R03469, EC 2.7.1.68). Catalysed by 1-phosphatidylinositol-4-phosphate 5-kinase: PIP5K59B (129793139), PIP4K (129796050).
3. 1-Phosphatidyl-D-myo-inositol 4,5-bisphosphate => D-myo-Inositol 1,4,5-trisphosphate. 1-Phosphatidyl-D-myo-inositol 4,5-bisphosphate + H2O <=> D-myo-Inositol 1,4,5-trisphosphate + 1,2-Diacyl-sn-glycerol (R03435, EC 3.1.4.11). Catalysed by phosphatidylinositol phospholipase C, gamma-1: sl (129796609); phosphatidylinositol phospholipase C, beta: Plc21C (129790125); phosphatidylinositol phospholipase C, epsilon: 129786400.
4. D-myo-Inositol 1,4,5-trisphosphate => 1D-myo-Inositol 1,3,4,5-tetrakisphosphate. ATP + D-myo-Inositol 1,4,5-trisphosphate <=> ADP + 1D-myo-Inositol 1,3,4,5-tetrakisphosphate (R03433, EC 2.7.1.127). Catalysed by 1D-myo-inositol-triphosphate 3-kinase: IP3K1 (129790500).

Reaction sequence 2 (genes listed for only part of it):
1. 1D-myo-Inositol 1,3,4,5-tetrakisphosphate => 1D-myo-Inositol 1,3,4-trisphosphate. 1D-myo-Inositol 1,3,4,5-tetrakisphosphate + H2O <=> 1D-myo-Inositol 1,3,4-trisphosphate + Orthophosphate (R03430, EC 3.1.3.56). Catalysed by inositol polyphosphate 5-phosphatase INPP5A: 5PtaseI (129790021); inositol polyphosphate 5-phosphatase INPP5J/K: 129793198.
2. 1D-myo-Inositol 1,3,4-trisphosphate => D-myo-Inositol 3,4-bisphosphate. 1D-myo-Inositol 1,3,4-trisphosphate + H2O <=> D-myo-Inositol 3,4-bisphosphate + Orthophosphate (R03427, EC 3.1.3.57). Catalysed by inositol polyphosphate 1-phosphatase: Ipp (129786687).
3. D-myo-Inositol 3,4-bisphosphate => 1D-myo-Inositol 3-phosphate. D-myo-Inositol 3,4-bisphosphate + H2O <=> 1D-myo-Inositol 3-phosphate + Orthophosphate (R04372, EC 3.1.3.66). Catalysed by inositol polyphosphate-4-phosphatase: 129788505.
4. 1D-myo-Inositol 3-phosphate => myo-Inositol. Reaction R01187.

Reaction sequence 3 (genes listed for only part of it):
1. 1D-myo-Inositol 1,3,4-trisphosphate => 1D-myo-Inositol 1,3,4,6-tetrakisphosphate. Reaction R03429.
2. 1D-myo-Inositol 1,3,4,6-tetrakisphosphate => 1D-myo-Inositol 1,3,4,5,6-pentakisphosphate. ATP + 1D-myo-Inositol 1,3,4,6-tetrakisphosphate <=> ADP + 1D-myo-Inositol 1,3,4,5,6-pentakisphosphate (R03478, EC 2.7.1.140). Catalysed by inositol-polyphosphate multikinase: 129795045.
3. 1D-myo-Inositol 1,3,4,5,6-pentakisphosphate => Phytic acid. Phytic acid + ADP <=> 1D-myo-Inositol 1,3,4,5,6-pentakisphosphate + ATP (R05202, EC 2.7.1.158). Catalysed by inositol-pentakisphosphate 2-kinase: Ipk1 (129789902).

Further reactions:
1-Phosphatidyl-D-myo-inositol => Inositol 1-phosphate. 1-Phosphatidyl-D-myo-inositol + H2O <=> Inositol 1-phosphate + 1,2-Diacyl-sn-glycerol (R03332, EC 3.1.4.11). Catalysed by phosphatidylinositol phospholipase C, gamma-1: sl; phosphatidylinositol phospholipase C, beta: Plc21C; phosphatidylinositol phospholipase C, epsilon: 129786400.
3-Oxopropanoate => Acetyl-CoA. 3-Oxopropanoate + CoA + NAD+ <=> Acetyl-CoA + CO2 + NADH + H+ (R00705, EC 1.2.1.18, 1.2.1.27). Catalysed by malonate-semialdehyde dehydrogenase (acetylating) / methylmalonate-semialdehyde dehydrogenase: 129787571.
3-Oxopropanoate => Acetyl-CoA. 3-Oxopropanoate + CoA + NADP+ <=> Acetyl-CoA + CO2 + NADPH + H+ (R00706, EC 1.2.1.18). Catalysed by malonate-semialdehyde dehydrogenase (acetylating) / methylmalonate-semialdehyde dehydrogenase: 129787571.
Glycerone phosphate => D-Glyceraldehyde 3-phosphate. D-Glyceraldehyde 3-phosphate <=> Glycerone phosphate (R01015, EC 5.3.1.1). Catalysed by triosephosphate isomerase (TIM): Tpi (129785895).
myo-Inositol => D-Glucuronate. myo-Inositol + Oxygen <=> D-Glucuronate + H2O (R01184, EC 1.13.99.1). Catalysed by inositol oxygenase: 129795982.
myo-Inositol => 1-Phosphatidyl-D-myo-inositol. CDP-diacylglycerol + myo-Inositol <=> CMP + 1-Phosphatidyl-D-myo-inositol (R01802, EC 2.7.8.11). Catalysed by CDP-diacylglycerol--inositol 3-phosphatidyltransferase: Pis (129787348).
1-Phosphatidyl-D-myo-inositol => 1-Phosphatidyl-1D-myo-inositol 3-phosphate. ATP + 1-Phosphatidyl-D-myo-inositol <=> ADP + 1-Phosphatidyl-1D-myo-inositol 3-phosphate (R03362, EC 2.7.1.137, 2.7.1.154). Catalysed by phosphatidylinositol 3-kinase: Pi3K59F (129786561); phosphatidylinositol-4-phosphate 3-kinase: Pi3K68D (129795281).
1-Phosphatidyl-1D-myo-inositol 3-phosphate => 1-Phosphatidyl-D-myo-inositol. 1-Phosphatidyl-1D-myo-inositol 3-phosphate + H2O <=> 1-Phosphatidyl-D-myo-inositol + Orthophosphate (R03363, EC 3.1.3.67). Catalysed by phosphatidylinositol-3,4,5-trisphosphate 3-phosphatase and dual-specificity protein phosphatase PTEN: Pten (129789603).
Phosphatidylinositol-3,4,5-trisphosphate => 1-Phosphatidyl-D-myo-inositol 4,5-bisphosphate. Phosphatidylinositol-3,4,5-trisphosphate + H2O <=> 1-Phosphatidyl-D-myo-inositol 4,5-bisphosphate + Orthophosphate (R04513, EC 3.1.3.67). Catalysed by phosphatidylinositol-3,4,5-trisphosphate 3-phosphatase and dual-specificity protein phosphatase PTEN: Pten.
1-Phosphatidyl-D-myo-inositol 4,5-bisphosphate => 1-Phosphatidyl-1D-myo-inositol 4-phosphate. 1-Phosphatidyl-D-myo-inositol 4,5-bisphosphate + H2O <=> 1-Phosphatidyl-1D-myo-inositol 4-phosphate + Orthophosphate (R04404, EC 3.1.3.36). Catalysed by inositol polyphosphate 5-phosphatase INPP5B/F: Ocrl (129790531); inositol polyphosphate 5-phosphatase INPP5E: INPP5E (129793292); synaptojanin: Synj (129791395).
1-Phosphatidyl-1D-myo-inositol 4-phosphate => 1-Phosphatidyl-1D-myo-inositol 3,4-bisphosphate. ATP + 1-Phosphatidyl-1D-myo-inositol 4-phosphate <=> ADP + 1-Phosphatidyl-1D-myo-inositol 3,4-bisphosphate (R05795, EC 2.7.1.154). Catalysed by phosphatidylinositol-4-phosphate 3-kinase: Pi3K68D.
1-Phosphatidyl-1D-myo-inositol 3,4-bisphosphate => 1-Phosphatidyl-1D-myo-inositol 3-phosphate. 1-Phosphatidyl-1D-myo-inositol 3,4-bisphosphate + H2O <=> 1-Phosphatidyl-1D-myo-inositol 3-phosphate + Orthophosphate (R07299, EC 3.1.3.66). Catalysed by inositol polyphosphate-4-phosphatase: 129788505.
1-Phosphatidyl-1D-myo-inositol 3-phosphate => 1-Phosphatidyl-1D-myo-inositol 3,5-bisphosphate. ATP + 1-Phosphatidyl-1D-myo-inositol 3-phosphate <=> ADP + 1-Phosphatidyl-1D-myo-inositol 3,5-bisphosphate (R05802, EC 2.7.1.150). Catalysed by 1-phosphatidylinositol-3-phosphate 5-kinase: fab1 (129793149).
1-Phosphatidyl-1D-myo-inositol 3,5-bisphosphate => 1-Phosphatidyl-1D-myo-inositol 5-phosphate. 1-Phosphatidyl-1D-myo-inositol 3,5-bisphosphate + H2O <=> 1-Phosphatidyl-1D-myo-inositol 5-phosphate + Orthophosphate (R10928, EC 3.1.3.95). Catalysed by myotubularin-related protein 1/2: mtm (129790852); myotubularin-related protein 3/4: 129785951; myotubularin-related protein 6/7/8: Mtmr6 (129793354); myotubularin-related protein 14: EDTP (129797517).
1-Phosphatidyl-D-myo-inositol 4,5-bisphosphate => Phosphatidylinositol-3,4,5-trisphosphate. ATP + 1-Phosphatidyl-D-myo-inositol 4,5-bisphosphate <=> ADP + Phosphatidylinositol-3,4,5-trisphosphate (R04545, EC 2.7.1.153). Catalysed by phosphatidylinositol-4,5-bisphosphate 3-kinase catalytic subunit alpha/beta/delta: Pi3K92E (129794063).
Phosphatidylinositol-3,4,5-trisphosphate => 1-Phosphatidyl-1D-myo-inositol 3,4-bisphosphate. Phosphatidylinositol-3,4,5-trisphosphate + H2O <=> 1-Phosphatidyl-1D-myo-inositol 3,4-bisphosphate + Orthophosphate (R09827, EC 3.1.3.36). Catalysed by inositol polyphosphate 5-phosphatase INPP5B/F: Ocrl; inositol polyphosphate 5-phosphatase INPP5E: INPP5E; synaptojanin: Synj.
1-Phosphatidyl-1D-myo-inositol 3,5-bisphosphate => 1-Phosphatidyl-1D-myo-inositol 3-phosphate. 1-Phosphatidyl-1D-myo-inositol 3,5-bisphosphate + H2O <=> 1-Phosphatidyl-1D-myo-inositol 3-phosphate + Orthophosphate (R12124, EC 3.1.3.-). Catalysed by phosphatidylinositol 3,5-bisphosphate 5-phosphatase: FIG4 (129789318).
1-Phosphatidyl-1D-myo-inositol 4-phosphate => 1-Phosphatidyl-D-myo-inositol. 1-Phosphatidyl-1D-myo-inositol 4-phosphate + H2O <=> 1-Phosphatidyl-D-myo-inositol + Orthophosphate (R11680, EC 3.1.3.-). Catalysed by phosphatidylinositol 4-phosphatase: Sac1 (129789995); phosphatidylinositol 4-phosphatase: sp3 (129787522).
D-myo-Inositol 1,4,5-trisphosphate => 1D-myo-Inositol 1,4-bisphosphate. D-myo-Inositol 1,4,5-trisphosphate + H2O <=> 1D-myo-Inositol 1,4-bisphosphate + Orthophosphate (R03394, EC 3.1.3.56). Catalysed by inositol polyphosphate 5-phosphatase INPP5A: 5PtaseI; inositol polyphosphate 5-phosphatase INPP5J/K: 129793198.
1D-myo-Inositol 1,4-bisphosphate => myo-Inositol 4-phosphate. 1D-myo-Inositol 1,4-bisphosphate + H2O <=> myo-Inositol 4-phosphate + Orthophosphate (R03393, EC 3.1.3.57). Catalysed by inositol polyphosphate 1-phosphatase: Ipp.
D-myo-Inositol 1,4,5-trisphosphate => 1D-myo-Inositol 1,4,5,6-tetrakisphosphate. ATP + D-myo-Inositol 1,4,5-trisphosphate <=> ADP + 1D-myo-Inositol 1,4,5,6-tetrakisphosphate (R05800, EC 2.7.1.151). Catalysed by inositol-polyphosphate multikinase: 129795045.
1D-myo-Inositol 1,4,5,6-tetrakisphosphate => 1D-myo-Inositol 1,3,4,5,6-pentakisphosphate. ATP + 1D-myo-Inositol 1,4,5,6-tetrakisphosphate <=> ADP + 1D-myo-Inositol 1,3,4,5,6-pentakisphosphate (R05801, EC 2.7.1.151). Catalysed by inositol-polyphosphate multikinase: 129795045.
1D-myo-Inositol 1,3,4,5-tetrakisphosphate => D-myo-Inositol 1,4,5-trisphosphate. 1D-myo-Inositol 1,3,4,5-tetrakisphosphate + H2O <=> D-myo-Inositol 1,4,5-trisphosphate + Orthophosphate (R03434, EC 3.1.3.62). Catalysed by multiple inositol-polyphosphate phosphatase / 2,3-bisphosphoglycerate 3-phosphatase: 129794252.
Phytic acid => 1-Diphosinositol pentakisphosphate. ATP + Phytic acid <=> ADP + 1-Diphosinositol pentakisphosphate (R05799, EC 2.7.4.24). Catalysed by inositol-hexakisphosphate/diphosphoinositol-pentakisphosphate 1-kinase: l(1)G0196 (129791136).
1-Diphosinositol pentakisphosphate => 1D-myo-Inositol 1,5-bis(diphosphate) 2,3,4,6-tetrakisphosphate. ATP + 1-Diphosinositol pentakisphosphate <=> ADP + 1D-myo-Inositol 1,5-bis(diphosphate) 2,3,4,6-tetrakisphosphate (R10548, EC 2.7.4.21). Catalysed by inositol-hexakisphosphate 5-kinase: Ip6k (129795534).
Phytic acid => 5-PP-InsP5. ATP + Phytic acid <=> ADP + 5-PP-InsP5 (R09087, EC 2.7.4.21). Catalysed by inositol-hexakisphosphate 5-kinase: Ip6k.
5-PP-InsP5 => 1D-myo-Inositol 1,5-bis(diphosphate) 2,3,4,6-tetrakisphosphate. ATP + 5-PP-InsP5 <=> ADP + 1D-myo-Inositol 1,5-bis(diphosphate) 2,3,4,6-tetrakisphosphate (R08964, EC 2.7.4.24). Catalysed by inositol-hexakisphosphate/diphosphoinositol-pentakisphosphate 1-kinase: l(1)G0196.
D-Glucose 6-phosphate <=> 1D-myo-Inositol 3-phosphate (R07324, EC 5.5.1.4). Catalysed by myo-inositol-1-phosphate synthase: Inos (129796522).

This pathway is Inositol phosphate metabolism - Lutzomyia longipalpis.
KEGG pathway lll00562
Class: Metabolism > Carbohydrate metabolism

Modules complete in this genome:
Inositol phosphate metabolism, PI=> PIP2 => Ins(1,4,5)P3 => Ins(1,3,4,5)P4 (M00130)
